Selenocompound metabolism - Anoxybacillus sp. PDR2
KEGG pathway and00450
Organism: Anoxybacillus sp. PDR2 (Prokaryotes > Bacteria > Bacilli > Anoxybacillus)
Derived from the reference map by orthology, which does not show that the pathway is active here.
Class: Metabolism > Metabolism of other amino acids

## Reactions
* L-Selenocysteine => L-Alanine + Hydrogen selenide. L-Selenocysteine + Reduced acceptor <=> Hydrogen selenide + L-Alanine + Acceptor (R03599, EC 4.4.1.16). Catalysed by cysteine desulfurase / selenocysteine lyase: sufS (GRQ40_15745).
* Selenate => Adenylyl selenate. ATP + Selenate <=> Diphosphate + Adenylyl selenate (R04929, EC 2.7.7.4). Catalysed by sulfate adenylyltransferase: sat (GRQ40_02560).
* L-Selenocysteine => L-Selenocystathionine. O-Phosphorylhomoserine + L-Selenocysteine <=> L-Selenocystathionine + Orthophosphate (R04944, EC 2.5.1.48). Catalysed by cystathionine gamma-synthase: GRQ40_04515.
* L-Selenocystathionine => Selenohomocysteine. L-Selenocystathionine + H2O <=> Selenohomocysteine + Ammonia + Pyruvate (R04941, EC 4.4.1.13). Catalysed by cysteine-S-conjugate beta-lyase: metC (GRQ40_04520); cysteine-S-conjugate beta-lyase: GRQ40_15425.
* Selenohomocysteine => L-Selenomethionine. Selenohomocysteine + 5-Methyltetrahydropteroyltri-L-glutamate <=> L-Selenomethionine + Tetrahydropteroyltri-L-glutamate (R09365, EC 2.1.1.13, 2.1.1.14). Catalysed by 5-methyltetrahydrofolate--homocysteine methyltransferase: metH (GRQ40_04025); 5-methyltetrahydropteroyltriglutamate--homocysteine methyltransferase: metE (GRQ40_02850); methionine synthase / methylenetetrahydrofolate reductase (NADH): GRQ40_04030.
* L-Selenomethionine => Methaneselenol. L-Selenomethionine + H2O <=> Methaneselenol + Ammonia + 2-Oxobutanoate (R04770, EC 4.4.1.11). Catalysed by methionine-gamma-lyase: megL (GRQ40_10690).
* L-Selenomethionine => Selenomethionyl-tRNA(Met). ATP + L-Selenomethionine + tRNA(Met) <=> AMP + Diphosphate + Selenomethionyl-tRNA(Met) (R04773, EC 6.1.1.10). Catalysed by methionyl-tRNA synthetase: metG (GRQ40_00245).
* L-Selenocysteine => L-Selenocystathionine. O-Succinyl-L-homoserine + L-Selenocysteine <=> L-Selenocystathionine + Succinate (R04946, EC 2.5.1.48). Catalysed by cystathionine gamma-synthase: GRQ40_04515.
* Selenite => Hydrogen selenide. Hydrogen selenide + 3 NADP+ + 3 H2O <=> Selenite + 3 NADPH + 5 H+ (R03596, EC 1.8.1.9). Catalysed by thioredoxin reductase (NADPH): GRQ40_09930, GRQ40_16015, trxB (GRQ40_16235).
* Methylselenic acid => Methaneselenol. 2 NADPH + 2 H+ + Methylselenic acid <=> 2 NADP+ + 2 H2O + Methaneselenol (R09372, EC 1.8.1.9). Catalysed by thioredoxin reductase (NADPH): GRQ40_09930, GRQ40_16015, trxB.
